A KEGG organism pathway
Organism: Kosakonia sacchari (Prokaryotes > Bacteria > Enterobacteria > Kosakonia)
Derived from the reference map by orthology, which does not show that the pathway is active here.

Reaction sequence 1 (genes listed for only part of it)
(1) GTP => Formamidopyrimidine nucleoside triphosphate. GTP + H2O <=> Formamidopyrimidine nucleoside triphosphate (R00428, EC 3.5.4.16). Catalysed by GTP cyclohydrolase IA: C813_23575.
(2) Formamidopyrimidine nucleoside triphosphate => 2,5-Diaminopyrimidine nucleoside triphosphate. Formamidopyrimidine nucleoside triphosphate + H2O <=> 2,5-Diaminopyrimidine nucleoside triphosphate + Formate (R05046, EC 3.5.4.16). Catalysed by GTP cyclohydrolase IA: C813_23575.
(3) 2,5-Diaminopyrimidine nucleoside triphosphate <=> 2,5-Diamino-6-(5'-triphosphoryl-3',4'-trihydroxy-2'-oxopentyl)-amino-4-oxopyrimidine (R05048, EC 3.5.4.16). Catalysed by GTP cyclohydrolase IA: C813_23575.
(4) 2,5-Diamino-6-(5'-triphosphoryl-3',4'-trihydroxy-2'-oxopentyl)-amino-4-oxopyrimidine => 7,8-Dihydroneopterin 3'-triphosphate. 7,8-Dihydroneopterin 3'-triphosphate + H2O <=> 2,5-Diamino-6-(5'-triphosphoryl-3',4'-trihydroxy-2'-oxopentyl)-amino-4-oxopyrimidine (R04639, EC 3.5.4.16). Catalysed by GTP cyclohydrolase IA: C813_23575.
(5) 7,8-Dihydroneopterin 3'-triphosphate => Dihydroneopterin phosphate. 7,8-Dihydroneopterin 3'-triphosphate + H2O <=> Dihydroneopterin phosphate + Diphosphate (R04638, EC 3.6.1.67). Catalysed by dihydroneopterin triphosphate diphosphatase: C813_00980, C813_22635.
(6) Dihydroneopterin phosphate => 7,8-Dihydroneopterin. Reaction R04621. No gene is listed for this step.
Alternative to steps 5-6: 7,8-Dihydroneopterin 3'-triphosphate => 7,8-Dihydroneopterin. 7,8-Dihydroneopterin 3'-triphosphate + 3 H2O <=> 7,8-Dihydroneopterin + 3 Orthophosphate (R04620, EC 3.1.3.1). Catalysed by alkaline phosphatase: C813_10180.
(7) 7,8-Dihydroneopterin => 6-(Hydroxymethyl)-7,8-dihydropterin. 7,8-Dihydroneopterin <=> Glycolaldehyde + 6-(Hydroxymethyl)-7,8-dihydropterin (R03504, EC 4.1.2.25). Catalysed by 7,8-dihydroneopterin aldolase/epimerase/oxygenase: C813_18715.
(8) 6-(Hydroxymethyl)-7,8-dihydropterin => 6-Hydroxymethyl-7,8-dihydropterin diphosphate. ATP + 6-(Hydroxymethyl)-7,8-dihydropterin <=> AMP + 6-Hydroxymethyl-7,8-dihydropterin diphosphate (R03503, EC 2.7.6.3). Catalysed by 2-amino-4-hydroxy-6-hydroxymethyldihydropteridine diphosphokinase: C813_11080.
(9) From the product of step 7: 6-(Hydroxymethyl)-7,8-dihydropterin => Dihydropteroate. 6-(Hydroxymethyl)-7,8-dihydropterin + 4-Aminobenzoate <=> Dihydropteroate + H2O (R03066, EC 2.5.1.15). Catalysed by dihydropteroate synthase: C813_18225.
(10) From the product of step 8: 6-Hydroxymethyl-7,8-dihydropterin diphosphate => Dihydropteroate. 6-Hydroxymethyl-7,8-dihydropterin diphosphate + 4-Aminobenzoate <=> Diphosphate + Dihydropteroate (R03067, EC 2.5.1.15). Catalysed by dihydropteroate synthase: C813_18225.
(11) Dihydropteroate => Dihydrofolate. ATP + Dihydropteroate + L-Glutamate <=> ADP + Orthophosphate + Dihydrofolate (R02237, EC 6.3.2.12, 6.3.2.17). Catalysed by dihydrofolate synthase / folylpolyglutamate synthase: C813_22990.
(12) Dihydrofolate <=> Tetrahydrofolate. Tetrahydrofolate + NAD+ <=> Dihydrofolate + NADH + H+ (R00936, EC 1.5.1.3). Catalysed by dihydrofolate reductase: folA (C813_11495). Alternatively: Tetrahydrofolate + NADP+ <=> Dihydrofolate + NADPH + H+ (R00939, EC 1.5.1.3). Catalysed by dihydrofolate reductase: folA.

Reaction sequence 2
(1) GTP => Formamidopyrimidine nucleoside triphosphate. Reaction R00428 (C813_23575), as in step 1 of reaction sequence 1.
(2) Formamidopyrimidine nucleoside triphosphate => 2,5-Diaminopyrimidine nucleoside triphosphate. Reaction R05046 (C813_23575), as in step 2 of reaction sequence 1.
(3) 2,5-Diaminopyrimidine nucleoside triphosphate => 2,5-Diamino-6-(5'-triphosphoryl-3',4'-trihydroxy-2'-oxopentyl)-amino-4-oxopyrimidine. Reaction R05048 (C813_23575), as in step 3 of reaction sequence 1.
(4) 2,5-Diamino-6-(5'-triphosphoryl-3',4'-trihydroxy-2'-oxopentyl)-amino-4-oxopyrimidine => 7,8-Dihydroneopterin 3'-triphosphate. Reaction R04639 (C813_23575), as in step 4 of reaction sequence 1.
(5) 7,8-Dihydroneopterin 3'-triphosphate => 6-Carboxy-5,6,7,8-tetrahydropterin. 7,8-Dihydroneopterin 3'-triphosphate + H2O <=> 6-Carboxy-5,6,7,8-tetrahydropterin + Acetaldehyde + Triphosphate (R09959, EC 4.1.2.50). Catalysed by 6-pyruvoyltetrahydropterin/6-carboxytetrahydropterin synthase: C813_10525.
(6) 6-Carboxy-5,6,7,8-tetrahydropterin => 7-Carboxy-7-carbaguanine. 6-Carboxy-5,6,7,8-tetrahydropterin <=> 7-Carboxy-7-carbaguanine + Ammonia (R10002, EC 4.3.99.3). Catalysed by 7-carboxy-7-deazaguanine synthase: C813_10535.
(7) 7-Carboxy-7-carbaguanine => 7-Cyano-7-carbaguanine. 2 ATP + Ammonia + 7-Carboxy-7-carbaguanine <=> 2 AMP + 2 Diphosphate + 7-Cyano-7-carbaguanine (R09978, EC 6.3.4.20). Catalysed by 7-cyano-7-deazaguanine synthase: C813_09810.
(8) 7-Cyano-7-carbaguanine => 7-Aminomethyl-7-carbaguanine. 7-Aminomethyl-7-carbaguanine + 2 NADP+ <=> 7-Cyano-7-carbaguanine + 2 NADPH + 2 H+ (R07605, EC 1.7.1.13). Catalysed by 7-cyano-7-deazaguanine reductase: C813_10635.

Further reactions
GTP => 2,5-Diamino-6-(5-phospho-D-ribosylamino)pyrimidin-4(3H)-one. GTP + 4 H2O <=> Formate + 2,5-Diamino-6-(5-phospho-D-ribosylamino)pyrimidin-4(3H)-one + 2 Orthophosphate (R00425, EC 3.5.4.25). Catalysed by GTP cyclohydrolase II: C813_02475.
7,8-Dihydroneopterin 3'-triphosphate => 6-Pyruvoyltetrahydropterin. 7,8-Dihydroneopterin 3'-triphosphate <=> 6-Pyruvoyltetrahydropterin + Triphosphate (R04286, EC 4.2.3.12). Catalysed by 6-pyruvoyltetrahydropterin/6-carboxytetrahydropterin synthase: C813_10525.
GTP => (8S)-3',8-Cyclo-7,8-dihydroguanosine 5'-triphosphate. GTP + S-Adenosyl-L-methionine + Reduced acceptor <=> (8S)-3',8-Cyclo-7,8-dihydroguanosine 5'-triphosphate + 5'-Deoxyadenosine + L-Methionine + Acceptor (R09394, EC 4.1.99.22). Catalysed by GTP 3',8-cyclase: moaA (C813_07845).
7,8-Dihydroneopterin => 7,8-Dihydroxanthopterin. 7,8-Dihydroneopterin + Oxygen <=> 7,8-Dihydroxanthopterin + Formate + Glycolaldehyde (R11037, EC 1.13.11.81). Catalysed by 7,8-dihydroneopterin aldolase/epimerase/oxygenase: C813_18715.
7,8-Dihydroneopterin <=> 7,8-Dihydromonapterin (R11073, EC 5.1.99.8). Catalysed by 7,8-dihydroneopterin aldolase/epimerase/oxygenase: C813_18715.
Dihydrofolate <=> Folate. Dihydrofolate + NAD+ <=> Folate + NADH + H+ (R02235, EC 1.5.1.3). Catalysed by dihydrofolate reductase: folA.
Folate => Tetrahydrofolate. Tetrahydrofolate + 2 NAD+ <=> Folate + 2 NADH + 2 H+ (R00937, EC 1.5.1.3). Catalysed by dihydrofolate reductase: folA.
Tetrahydrofolate <=> THF-L-glutamate. ATP + Tetrahydrofolate + L-Glutamate <=> ADP + Orthophosphate + THF-L-glutamate (R00942, EC 6.3.2.17). Catalysed by dihydrofolate synthase / folylpolyglutamate synthase: C813_22990.
Folate => Tetrahydrofolate. Tetrahydrofolate + 2 NADP+ <=> Folate + 2 NADPH + 2 H+ (R00940, EC 1.5.1.3). Catalysed by dihydrofolate reductase: folA.
Dihydrofolate <=> Folate. Dihydrofolate + NADP+ <=> Folate + NADPH + H+ (R02236, EC 1.5.1.3). Catalysed by dihydrofolate reductase: folA.
7,8-Dihydrobiopterin => Tetrahydrobiopterin. Tetrahydrobiopterin + NADP+ <=> 7,8-Dihydrobiopterin + NADPH + H+ (R11765, EC 1.5.1.3). Catalysed by dihydrofolate reductase: folA.
Chorismate => 4-Amino-4-deoxychorismate. Chorismate + L-Glutamine <=> 4-Amino-4-deoxychorismate + L-Glutamate (R01716, EC 2.6.1.85). Catalysed by para-aminobenzoate synthetase component II: C813_17340; para-aminobenzoate synthetase component I: pabB (C813_24260).
4-Amino-4-deoxychorismate => 4-Aminobenzoate. 4-Amino-4-deoxychorismate <=> 4-Aminobenzoate + Pyruvate (R05553, EC 4.1.3.38). Catalysed by 4-amino-4-deoxychorismate lyase: C813_05570.
THF-polyglutamate <=> THF-polyglutamate. ATP + THF-polyglutamate(n) + L-Glutamate <=> ADP + Orthophosphate + THF-polyglutamate(n+1) (R04241, EC 6.3.2.17). Catalysed by dihydrofolate synthase / folylpolyglutamate synthase: C813_22990.

Other genes on the map
C813_07835: molybdenum cofactor biosynthesis protein

Name of this pathway: Folate biosynthesis - Kosakonia sacchari
KEGG pathway ksa00790
Class: Metabolism > Metabolism of cofactors and vitamins

Modules complete in this genome
Tetrahydrofolate biosynthesis, GTP => THF (M00126)
PreQ1 biosynthesis, GTP => 7-Aminomethyl-7-deazaguanine (M00988)
